# Cellular respiration > tricarboxylic acid cycle > 2-oxoglutarate dehydrogenase complex > component E1

Organism: Triticum aestivum
Source: MapMan bin assignment (PLAZA 5.0)

Genes assigned to this bin (6):
LOC123043482, LOC123045313, LOC123051342, LOC123053148, LOC123187295, LOC123189063

Identifier: 2.3.4.1
Parent bin: Cellular respiration > tricarboxylic acid cycle > 2-oxoglutarate dehydrogenase complex
